NAD(+) biosynthesis in Maribacter orientalis

Class: Cofactor biosynthesis. Proteins placed by automatic annotation (unreviewed entries).

Sub-pathway: quinolinate from L-kynurenine
Step 1 of 3: kynurenine 3-monooxygenase (EC 1.14.13.9). Genes: kmo (SAMN04488008_1093, A0A1H7VE59)
  L-kynurenine + NADPH + O2 + H(+) = 3-hydroxy-L-kynurenine + NADP(+) + H2O [RHEA:20545]
Step 2 of 3: kynureninase (EC 3.7.1.3). Genes: kynU (SAMN04488008_10914, A0A1H7VGJ0)
  3-hydroxy-L-kynurenine + H2O = 3-hydroxyanthranilate + L-alanine + H(+) [RHEA:25143]
  L-kynurenine + H2O = anthranilate + L-alanine + H(+) [RHEA:16813]
Step 3 of 3: 3-hydroxyanthranilate 3,4-dioxygenase (EC 1.13.11.6). Genes: nbaC (SAMN04488008_102475, A0A1H7L4A7)
  3-hydroxyanthranilate + O2 = (2Z,4Z)-2-amino-3-carboxymuconate 6-semialdehyde [RHEA:17953]

Sub-pathway: nicotinate D-ribonucleotide from quinolinate
Step 1 of 1: nicotinate-nucleotide diphosphorylase (carboxylating) (EC 2.4.2.19). Genes: SAMN04488008_101496 (A0A1H7H6F4)
  nicotinate beta-D-ribonucleotide + CO2 + diphosphate = quinolinate + 5-phospho-alpha-D-ribose 1-diphosphate + 2 H(+) [RHEA:12733]

Sub-pathway: deamido-NAD(+) from nicotinate D-ribonucleotide
Step 1 of 1: nicotinate-nucleotide adenylyltransferase (EC 2.7.7.18). Genes: nadD (SAMN04488008_104452, A0A1H7S357)
  nicotinate beta-D-ribonucleotide + ATP + H(+) = deamido-NAD(+) + diphosphate [RHEA:22860]

Sub-pathway: NAD(+) from deamido-NAD(+) (ammonia route)
Step 1 of 1: NAD(+) synthase (EC 6.3.1.5). Genes: SAMN04488008_109117 (A0A1H7VRR1)
  deamido-NAD(+) + NH4(+) + ATP = AMP + diphosphate + NAD(+) + H(+) [RHEA:21188]
